Pyridoxal 5'-phosphate biosynthesis in Aulographum hederae CBS 113979

Class: Cofactor biosynthesis. Proteins placed by automatic annotation (unreviewed entries).

Member: pyridoxal 5'-phosphate synthase (glutamine hydrolyzing) (EC 4.3.3.6). Genes: K402DRAFT_398646 (A0A6G1GKC5)
  aldehydo-D-ribose 5-phosphate + D-glyceraldehyde 3-phosphate + L-glutamine = pyridoxal 5'-phosphate + L-glutamate + phosphate + 3 H2O + H(+) [RHEA:31507]
